flavonoid biosynthesis (in equisetum)

Organism: Trifolium pratense
Source: RedcloverCyc enzyme list, placed on PMN pathways by enzyme name (computationally predicted pathway/genome database)

Reactions in order:
1. 3 H+ + (E)-4-coumaroyl-CoA + 3 malonyl-CoA => naringenin chalcone + 3 CO2 + 4 coenzyme A (EC 2.3.1.74; NARINGENIN-CHALCONE-SYNTHASE-RXN)
   enzyme: naringenin-chalcone synthase, encoded by TP57577_TGAC_V2_GENE19865, TP57577_TGAC_V2_GENE30020, TP57577_TGAC_V2_GENE37898, TP57577_TGAC_V2_GENE38014, TP57577_TGAC_V2_GENE40675, TP57577_TGAC_V2_GENE37920, TP57577_TGAC_V2_GENE8180, TP57577_TGAC_V2_GENE37937, TP57577_TGAC_V2_GENE17111, TP57577_TGAC_V2_GENE37985, TP57577_TGAC_V2_GENE6363, TP57577_TGAC_V2_GENE24190, TP57577_TGAC_V2_GENE6311, TP57577_TGAC_V2_GENE22523, TP57577_TGAC_V2_GENE27865, TP57577_TGAC_V2_GENE19954, TP57577_TGAC_V2_GENE14705, TP57577_TGAC_V2_GENE14708, TP57577_TGAC_V2_GENE14710, TP57577_TGAC_V2_GENE39599, TP57577_TGAC_V2_GENE15048
2. naringenin chalcone => (2S)-naringenin (EC 5.5.1.6; APIGNAR-RXN)
   enzyme: Chalcone isomerase, encoded by TP57577_TGAC_V2_GENE6902, TP57577_TGAC_V2_GENE30359, TP57577_TGAC_V2_GENE30361, TP57577_TGAC_V2_GENE9913, TP57577_TGAC_V2_GENE16134, TP57577_TGAC_V2_GENE10384, TP57577_TGAC_V2_GENE10424, TP57577_TGAC_V2_GENE13059
3. (2S)-naringenin + dioxygen + NADPH => (2S)-eriodictyol + NADP+ + H2O (EC 1.14.14.82; RXN-7652)
   enzyme: flavonoid 3'-monooxygenase, encoded by TP57577_TGAC_V2_GENE40529, TP57577_TGAC_V2_GENE15898, TP57577_TGAC_V2_GENE2040, TP57577_TGAC_V2_GENE31145, TP57577_TGAC_V2_GENE12148, TP57577_TGAC_V2_GENE13828, TP57577_TGAC_V2_GENE12269, TP57577_TGAC_V2_GENE12272, TP57577_TGAC_V2_GENE12214, TP57577_TGAC_V2_GENE13827
4. (2S)-eriodictyol + dioxygen + 2-oxoglutarate => (+)-taxifolin + CO2 + succinate (EC 1.14.11.9; RXN-7775)
   no enzyme is linked to this step in the database
5. (+)-taxifolin + 2-oxoglutarate + dioxygen => quercetin + succinate + CO2 + H2O (EC 1.14.20.6; RXN-527)
   enzyme: Flavonol synthase, encoded by TP57577_TGAC_V2_GENE21737, TP57577_TGAC_V2_GENE20400, TP57577_TGAC_V2_GENE35388, TP57577_TGAC_V2_GENE19883, TP57577_TGAC_V2_GENE19282, TP57577_TGAC_V2_GENE2859, TP57577_TGAC_V2_GENE11202, TP57577_TGAC_V2_GENE8503
6. H+ + (2S)-eriodictyol + NADPH + dioxygen => (2S)-dihydrotricetin + NADP+ + H2O (EC 1.14.13.88; RXN-7921)
   no enzyme is linked to this step in the database
   follows step 3
7. (2S)-eriodictyol + 2-oxoglutarate + dioxygen => luteolin + succinate + CO2 + H2O (EC 1.14.11.22; RXN-7687)
   no enzyme is linked to this step in the database
   follows step 3
8. (2S)-naringenin + 2-oxoglutarate + dioxygen => (+)-dihydrokaempferol + succinate + CO2 (EC 1.14.11.9; NARINGENIN-3-DIOXYGENASE-RXN)
   no enzyme is linked to this step in the database
   follows step 2
9. (+)-dihydrokaempferol + 2-oxoglutarate + dioxygen => kaempferol + succinate + CO2 + H2O + H+ (EC 1.14.11.23; RXN1F-93)
   enzyme: Flavonol synthase, encoded by TP57577_TGAC_V2_GENE21737, TP57577_TGAC_V2_GENE20400, TP57577_TGAC_V2_GENE35388, TP57577_TGAC_V2_GENE19883, TP57577_TGAC_V2_GENE19282, TP57577_TGAC_V2_GENE2859, TP57577_TGAC_V2_GENE11202, TP57577_TGAC_V2_GENE8503
10. (2S)-naringenin + 2-oxoglutarate + dioxygen => apigenin + succinate + CO2 + H2O + H+ (EC 1.14.11.22; RXN-7686)
   no enzyme is linked to this step in the database
   follows step 2

Genes (47): TP57577_TGAC_V2_GENE19865, TP57577_TGAC_V2_GENE30020, TP57577_TGAC_V2_GENE37898, TP57577_TGAC_V2_GENE38014, TP57577_TGAC_V2_GENE40675, TP57577_TGAC_V2_GENE37920, TP57577_TGAC_V2_GENE8180, TP57577_TGAC_V2_GENE37937, TP57577_TGAC_V2_GENE17111, TP57577_TGAC_V2_GENE37985, TP57577_TGAC_V2_GENE6363, TP57577_TGAC_V2_GENE24190, TP57577_TGAC_V2_GENE6311, TP57577_TGAC_V2_GENE22523, TP57577_TGAC_V2_GENE27865, TP57577_TGAC_V2_GENE19954, TP57577_TGAC_V2_GENE14705, TP57577_TGAC_V2_GENE14708, TP57577_TGAC_V2_GENE14710, TP57577_TGAC_V2_GENE39599, TP57577_TGAC_V2_GENE15048, TP57577_TGAC_V2_GENE6902, TP57577_TGAC_V2_GENE30359, TP57577_TGAC_V2_GENE30361, TP57577_TGAC_V2_GENE9913, TP57577_TGAC_V2_GENE16134, TP57577_TGAC_V2_GENE10384, TP57577_TGAC_V2_GENE10424, TP57577_TGAC_V2_GENE13059, TP57577_TGAC_V2_GENE40529, TP57577_TGAC_V2_GENE15898, TP57577_TGAC_V2_GENE2040, TP57577_TGAC_V2_GENE31145, TP57577_TGAC_V2_GENE12148, TP57577_TGAC_V2_GENE13828, TP57577_TGAC_V2_GENE12269, TP57577_TGAC_V2_GENE12272, TP57577_TGAC_V2_GENE12214, TP57577_TGAC_V2_GENE13827, TP57577_TGAC_V2_GENE21737, TP57577_TGAC_V2_GENE20400, TP57577_TGAC_V2_GENE35388, TP57577_TGAC_V2_GENE19883, TP57577_TGAC_V2_GENE19282, TP57577_TGAC_V2_GENE2859, TP57577_TGAC_V2_GENE11202, TP57577_TGAC_V2_GENE8503

Identifier: PWY-6787
Pathway class: Flavonoid Biosynthesis
Evidence in the reference record: computational

Summary (from the reference record of this pathway):
Flavonoids are secondary metabolites formed from phenylpropanoid and fatty acid derivatives and have important functions, acting as UV-B protectors [PMID 11724379], attractors of pollinators and seed dispersers, insect feeding attractors, anti-feedants, signal molecules in legume-rhizobium bacteria interactions [PMID 3738520], and fungicides. Flavonoids have also received a lot of attention due to their effect of human health. In some plant species, flavonoids are required for fertility, but this is not the case in Arabidopsis [PMID 8672888]. Biosynthesis is thought to occur in the cytoplasm through enzymes that are associated with the endoplasmatic reticulum membranes [PMID 3321063] where the enzymes form a large, macromolecular complex [PMID 10536025]. The structure of the major flavonoids in Arabidopsis have recently been described [PMID 10514319]. Under greenhouse conditions, only kaempferol glycosides accumulate in Arabidopsis. With higher UV exposure, quercetin metabolites can be detected as well [PMID 10514319]. Most flavonoids accumulate in the vacuole, the cuticular wax and in the cell wall [PMID 10975502]. Flavonoids are secondary metabolites formed from phenylpropanoid and fatty acid derivatives and have important functions, acting as UV-B protectors [PMID 11724379], attractors of pollinators and seed dispersers, insect feeding attractors, anti-feedants, signal molecules in legume-rhizobium bacteria interactions [PMID 3738520], and fungicides. Flavonoids have also received a lot of attention due to their effect of human health. In some plant species, flavonoids are required for fertility, but this is not the case in Arabidopsis [PMID 8672888]. Biosynthesis is thought to occur in the cytoplasm through enzymes that are associated with the endoplasmic reticulum membranes [PMID 3321063] where the enzymes form a large, macromolecular complex [PMID 10536025]. The structure of the major flavonoids in Arabidopsis have recently been described [PMID 10514319]. Under greenhouse conditions, only kaempferol glycosides accumulate in Arabidopsis. With higher UV exposure, quercetin metabolites can be detected as well [PMID 10514319]. Most flavonoids accumulate in the vacuole, the cuticular wax and in the cell wall [PMID 10975502]. Flavonoids constitute a relatively diverse family of aromatic molecules that are derived from Phenylalanine and malonyl-coenzyme A (CoA; via the fatty acidic pathway). [PMID 11402179] There are six major subgroups found in most higher plants: the chalcones, flavones, flavonols, flavandiols, anthocyanins, and condensed tannins (proanthocyanidins); a seventh group, the aurones, are not ubiquitos. Isoflavonoids are found mostly in legumes but also in a small number of non-legume plants and another specialized form of flavonoids, the phlobaphenes (monomers: 3-deoxyanthocyanins), have been detected in only a few species so far. Stilbenes, closely related to flavonoids, are synthesized by yet another group of unrelated species. About this pathway Equisetum arvense L (horsetail) grows in moist areas of temperate regions. The shoot has high levels of silicate and has been traditionally used as a cleansing agent. It is also used for a wide range of medicinal uses as it has a number of secondary metabolites that are bioactive agents[PMID 21301385]. The infertile shoots posses high levels of flavonoids, caffeic esters and complex glucosides. The fertile portion or the sporophyte lacks flavonoids. The equisetum flavonoids were shown to have antioxidant, germination-inhibitory and hepatoprotective effects [PMID 20170379], [PMID 20011829]. The protoflavones; protoapigenin and protogenkwaninare are promising anticarcinogenic agents. This pathway shows the flavonoid biosynthesis in infertile shoots of horsetail. 2-oxoglutarate-dependent dioxygenases convert flavonones, like NAR or eriodictyol, to flavones, dihydroflavonols and flavonols. The expression of flavone synthase I was demonstrated for the first time to occur in a plant taxon outside of Apiaceae [PMID 21353683].
